A KEGG organism pathway
Organism: Crocuta crocuta (spotted hyena) (Eukaryotes > Animals > Mammals > Carnivora)
The steps and any description are KEGG's general ones. This genome's genes are matched to them by orthology.
Only part of this genome's gene assignments is listed here.

[Interactions and regulation (reference wiring, genes placed by orthology)]
  AMFR activates the complex of RPS27A/UBB/144243145 [RP-S27Ae] + MFN1 group (MFN1, MFN2, RHOT1, RHOT2, FKBP8) by ubiquitination.
  TRAF2 activates the complex of RPS27A/UBB/144243145 [RP-S27Ae] + MFN1 group by ubiquitination.
  The complex of PINK1 + TOMM40/TOMM40L + TOMM20/TOMM20L + TOMM7 activates SIAH1/144229604 [SIAH1], ARIH1 and BECN2/BECN1.
  The complex of PINK1 + TOMM40/TOMM40L + TOMM20/TOMM20L + TOMM7 activates PRKN by phosphorylation.
  ARIH1 activates the complex of RPS27A/UBB/144243145 [RP-S27Ae] + MFN1 group by ubiquitination.
  SIAH1/144229604 [SIAH1] activates the complex of RPS27A/UBB/144243145 [RP-S27Ae] + MFN1 group by ubiquitination.
  PRKN activates the complex of RPS27A/UBB/144243145 [RP-S27Ae] + MFN1 group by ubiquitination.
  PRKN inhibits MFN2.
  PINK1 activates BCL2L1 by phosphorylation.
  BCL2L1 inhibits PGAM5.
  PGAM5 inhibits FUNDC1 by dephosphorylation.
  FUNDC1 binds GABARAPL1 group (GABARAPL1, GABARAP, GABARAPL2, MAP1LC3B, MAP1LC3A).
  MUL1 activates the complex of RPS27A/UBB/144243145 [RP-S27Ae] + MFN1 group by ubiquitination.
  TBK1 activates SQSTM1, CALCOCO2 and OPTN by phosphorylation.
  CALCOCO2 binds GABARAPL1 group.
  SQSTM1 binds GABARAPL1 group.
  OPTN binds GABARAPL1 group.
  USP8 activates PRKN.
  USP30 inhibits MFN1 group.
  MFN1 group binds TAX1BP1, SQSTM1, CALCOCO2, OPTN and NBR1.
  TAX1BP1 binds GABARAPL1 group.
  NBR1 binds GABARAPL1 group.
  CSNK2B/144224719 [CSNK2B] inhibits FUNDC1 by phosphorylation.
  SRC inhibits FUNDC1 by phosphorylation.
  ULK1 activates FUNDC1 and BNIP3 by phosphorylation.
  BNIP3 binds GABARAPL1 group.
  EIF2AK3 phosphorylates EIF2S1.
  EIF2S1 activates ATF4.
  ATF4 induces expression of PRKN.
  HRAS group (HRAS, KRAS, NRAS, MRAS, RRAS, RRAS2) indirectly activates HIF1A.
  HIF1A induces expression of BNIP3.
  MAPK9/MAPK8/MAPK10 activates JUN by phosphorylation.
  E2F1 induces expression of BNIP3.
  RELA represses expression of BNIP3.
  FKBP8 binds GABARAPL1 group.
  MUL1 binds GABARAPL1 group.
  PHB2 binds GABARAPL1 group.
  NLRX1 binds GABARAPL1 group.
  MTX2/MTX3/MTX1 binds GABARAPL1 group.
  RABGEF1 activates RAB5A group (RAB5A, RAB5B, RAB5C, 144237047 [RAB5C]).
  The complex of MON1B/MON1A + CCZ1 activates RAB7A/RAB7B.
  PRKN indirectly activates MITF and TFE3.
  FIS1 activates TBC1D15/TBC1D17.
  TBC1D15/TBC1D17 activates RAB7A/RAB7B.

[Genes]
  HRAS (144239339): GTPase HRas [K02833]
  RPS27A (144238565): ubiquitin-small subunit ribosomal protein S27Ae [K02977]
  144243145: ubiquitin-small subunit ribosomal protein S27Ae [K02977]
  144224719: casein kinase II subunit beta [K03115]
  CSNK2B (144228974): casein kinase II subunit beta [K03115]
  TRAF2 (144237367): TNF receptor-associated factor 2 [K03173; EC 2.3.2.27]
  EIF2S1 (144234027): translation initiation factor 2 subunit 1 [K03237]
  ATF4 (144226517): cyclic AMP-dependent transcription factor ATF-4 [K04374]
  MAPK9 (144216810): mitogen-activated protein kinase 8/9/10 (c-Jun N-terminal kinase) [K04440; EC 2.7.11.24]
  MAPK8 (144217028): mitogen-activated protein kinase 8/9/10 (c-Jun N-terminal kinase) [K04440; EC 2.7.11.24]
  MAPK10 (144232328): mitogen-activated protein kinase 8/9/10 (c-Jun N-terminal kinase) [K04440; EC 2.7.11.24]
  JUN (144234782): transcription factor AP-1 [K04448]
  TP53 (144217086): tumor protein p53 [K04451]
  SIAH1 (144221003): E3 ubiquitin-protein ligase SIAH1 [K04506; EC 2.3.2.27]
  144229604: E3 ubiquitin-protein ligase SIAH1 [K04506; EC 2.3.2.27]
  PRKN (144224240): parkin [K04556; EC 2.3.2.31]
  BCL2L1 (144235751): Bcl-2-like 1 (apoptosis regulator Bcl-X) [K04570]
  SP1 (144222804): transcription factor Sp1 [K04684]
  RELA (144227977): transcription factor p65 [K04735]
  TBK1 (144240786): TANK-binding kinase 1 [K05410; EC 2.7.11.10]
  PINK1 (144241101): PTEN induced putative kinase 1 [K05688; EC 2.7.11.1]
  SRC (144243709): tyrosine-protein kinase Src [K05704; EC 2.7.10.2]
  MFN2 (144231370): mitofusin 2 [K06030; EC 3.6.5.-]
  KRAS (144240285): GTPase KRas [K07827]
  NRAS (144233955): GTPase NRas [K07828]
  RRAS (144217741): Ras-related protein R-Ras [K07829]
  RRAS2 (144229162): Ras-related protein R-Ras2 [K07830]
  MRAS (144225478): Ras-related protein M-Ras [K07831]
  RHOT1 (144219587): mitochondrial Rho GTPase 1 [K07870; EC 3.6.5.-]
  RHOT2 (144230385): mitochondrial Rho GTPase 2 [K07871; EC 3.6.5.-]
  RAB5A (144220589): Ras-related protein Rab-5A [K07887]
  RAB5B (144226162): Ras-related protein Rab-5B [K07888]
  144237047: Ras-related protein Rab-5C [K07889]
  RAB5C (144244064): Ras-related protein Rab-5C [K07889]
  RAB7A (144233821): Ras-related protein Rab-7A [K07897; EC 3.6.5.2]
  RAB7B (144238289): Ras-related protein Rab-7B [K07898]
  HIF1A (144235598): hypoxia-inducible factor 1 alpha [K08268]
  BECN2 (144229668): beclin [K08334]
  BECN1 (144243953): beclin [K08334]
  GABARAPL1 (144216599): GABA(A) receptor-associated protein [K08341]
  GABARAP (144217306): GABA(A) receptor-associated protein [K08341]
  GABARAPL2 (144223338): GABA(A) receptor-associated protein [K08341]
  UBB (144217236): ubiquitin B/C [K08770]
  EIF2AK3 (144233677): eukaryotic translation initiation factor 2-alpha kinase 3 [K08860; EC 2.7.11.1]
  TFE3 (144222460): transcription factor E3 [K09105]
  FOXO3 (144244603): forkhead box protein O3 [K09408]
  MITF (144236962): microphthalmia-associated transcription factor [K09455]
  FKBP8 (144242175): FK506-binding protein 8 [K09574; EC 5.2.1.8]
  MAP1LC3B (144223385): microtubule-associated protein 1 light chain [K10435]
  MAP1LC3A (144235722): microtubule-associated protein 1 light chain [K10435]
  AMFR (144220928): E3 ubiquitin-protein ligase AMFR [K10636; EC 2.3.2.36]
  TOMM40 (144217552): mitochondrial import receptor subunit TOM40 [K11518]
  TOMM40L (144228254): mitochondrial import receptor subunit TOM40 [K11518]
  USP8 (144231843): ubiquitin carboxyl-terminal hydrolase 8 [K11839; EC 3.4.19.12]
  USP30 (144233161): ubiquitin carboxyl-terminal hydrolase 30 [K11851; EC 3.4.19.12]
  ARIH1 (144216646): ariadne-1 [K11968; EC 2.3.2.31]
  NLRX1 (144242108): NLR family member X1 [K12653]
  VCP (144225087): transitional endoplasmic reticulum ATPase [K13525]
  SQSTM1 (144216898): sequestosome 1 [K14381]
  BNIP3 (144230673): BCL2/adenovirus E1B 19 kDa protein-interacting protein 3 [K15464]
  PGAM5 (144231203): serine/threonine-protein phosphatase PGAM5 [K15637; EC 3.1.3.16]
  MUL1 (144241216): E3 ubiquitin-protein ligase MUL1 [K15688; EC 2.3.2.27]
  PHB2 (144227417): prohibitin 2 [K17081]
  E2F1 (144235764): transcription factor E2F1 [K17454]
  TOMM20 (144221271): mitochondrial import receptor subunit TOM20 [K17770]
  TOMM20L (144235551): mitochondrial import receptor subunit TOM20 [K17770]
  TOMM7 (144226284): mitochondrial import receptor subunit TOM7 [K17771]
  MTX2 (144220780): metaxin [K17776]
  MTX3 (144228085): metaxin [K17776]
  MTX1 (144231631): metaxin [K17776]
  ATG9A (144218649): autophagy-related protein 9 [K17907]
  ATG9B (144229463): autophagy-related protein 9 [K17907]
  FIS1 (144242852): mitochondrial fission 1 protein [K17969]
  FUNDC1 (144235109): FUN14 domain-containing protein 1 [K17986]
  NBR1 (144224325): next to BRCA1 gene 1 protein [K17987]
  TBC1D17 (144217451): TBC1 domain family member 17 [K19945]
  OPTN (144226981): optineurin [K19946]
  RABGEF1 (144242853): Rab5 GDP/GTP exchange factor [K20131]
  TBC1D15 (144240790): TBC1 domain family member 15 [K20168]
  MON1B (144223343): vacuolar fusion protein MON1 [K20195]
  MON1A (144242386): vacuolar fusion protein MON1 [K20195]
  TAX1BP1 (144241012): Tax1-binding protein 1 [K21347]
  CALCOCO2 (144242123): calcium-binding and coiled-coil domain-containing protein 2 [K21348]
  MFN1 (144236921): mitofusin 1 [K21356; EC 3.6.5.-]
  ULK1 (144231197): serine/threonine-protein kinase ULK1 [K21357; EC 2.7.11.1]
  CCZ1 (144227231): vacuolar fusion protein CCZ1, animal type [K27045]

The pathway described above: Mitophagy - animal - Crocuta crocuta (spotted hyena)
KEGG pathway ccru04137
Class: Cellular Processes > Transport and catabolism
